Organism: Malus domestica
Source: MapMan bin assignment (PLAZA 5.0)

Genes assigned to this bin (1):
- MD14G1087500

MapMan bin: Nutrient uptake > nitrogen assimilation > ammonium assimilation > glutamate synthase activities > Fd-dependent glutamate synthase (Fd-GOGAT)
Identifier: 25.1.4.2.1
Parent bin: Nutrient uptake > nitrogen assimilation > ammonium assimilation > glutamate synthase activities
